A KEGG organism pathway
Organism: Formosa sp. Hel1_33_131 (Prokaryotes > Bacteria > Bacteroidota > Formosa)
Derived from the reference map by orthology, which does not show that the pathway is active here.

## Reactions
- Daidzin => Daidzein. Daidzin + H2O <=> Daidzein + beta-D-Glucose (R13051, EC 3.2.1.21). Catalysed by beta-glucosidase: FORMB_10040.
- Genistin => Genistein. Genistin + H2O <=> Genistein + beta-D-Glucose (R13052, EC 3.2.1.21). Catalysed by beta-glucosidase: FORMB_10040.
- Isoquercitrin => Quercetin. Isoquercitrin + H2O <=> Quercetin + beta-D-Glucose (R13065, EC 3.2.1.21). Catalysed by beta-glucosidase: FORMB_10040.
- Naringenin 7-O-beta-D-glucoside => Naringenin. Naringenin 7-O-beta-D-glucoside + H2O <=> Naringenin + beta-D-Glucose (R13081, EC 3.2.1.21). Catalysed by beta-glucosidase: FORMB_10040.

The pathway described above: Degradation of flavonoids - Formosa sp. Hel1_33_131
KEGG pathway for00946
Class: Metabolism > Biosynthesis of other secondary metabolites
